# Solute transport > carrier-mediated transport > VIT family

Organism: Asparagus officinalis
Source: MapMan bin assignment (PLAZA 5.0)

Solute transport > carrier-mediated transport > VIT family > metal cation transporter (VIT) (1):
evm.TU.AsparagusV1_06.1593.V1.1

Solute transport > carrier-mediated transport > VIT family > metal cation transporter (MEB) (1):
evm.TU.AsparagusV1_08.267.V1.1

Identifier: 24.2.12
Parent bin: Solute transport > carrier-mediated transport
Child terms with annotated genes: Solute transport > carrier-mediated transport > VIT family > metal cation transporter (VIT) (1); Solute transport > carrier-mediated transport > VIT family > metal cation transporter (MEB) (1)
